Organism: Rattus norvegicus (translated from human by orthology)
Evidence: text mining, prediction, high-throughput screens or automatic expansion of pathway diagrams; not curated as such by hand

Text-mined or predicted regulation:
Transcription factors without a cited paper, each regulates transcription of [this gene product]: A0A8I5ZMQ8 [ARACNe-GTEx, PAZAR, DoRothEA confidence D]; A0A8I5ZPH2, Zfx [ReMap, DoRothEA confidence D]; E2f4, Egr1, Esr1, Ets1, Foxa1, Gata2, Gata3 [PAZAR, DoRothEA confidence D]; Nfkb1 [ENCODE-proximal]

Target: Hmgxb4
Identifier: A0A8I5Y143